Fatty Acid Metabolism in Bdellovibrio exovorus JSS
Subsystem of EMBL GEMs Bdellovibrio exovorus JSS, a genome-scale metabolic model of Bdellovibrio exovorus JSS. It holds 6 reactions and 1 gene.
The model file names no subsystems; reactions are grouped by the subsystem or pathway that their identifiers have in BiGG, VMH, KEGG or MetaCyc, so a group may be only a fragment of its pathway.

reaction | equation | compartment | EC | gene rule | PMID
DESAT16: Palmitoyl CoA desaturase  n C160CoA   n C161CoA | H+ + NADPH + O2 + Palmitoyl-CoA (n-C16:0CoA) -> 2 H2O + Hexadecenoyl-CoA (n-C16:1CoA) + NADP+ | cytosol | 1.14.19.1 | WP_015470972.1 | -
DESAT18: Stearoyl CoA desaturase  n C180CoA   n C181CoA | H+ + NADPH + O2 + Stearoyl-CoA (n-C18:0CoA) -> 2 H2O + NADP+ + Octadecenoyl-CoA (n-C18:1CoA) | cytosol | 1.14.19.1 | WP_015470972.1 | -
FAO10 | ATP + 9 CoA + 7 FAD + 8 H2O + 8 NAD+ + Octadecenoate (n-C18:1) -> 9 Acetyl-CoA + AMP + 7 FADH2 + 8 H+ + 8 NADH + Diphosphate | cytosol | - | - | -
PLIPA1E160 | H2O + Phosphatidylethanolamine (dihexadecanoyl, n-C16:0) -> 2-Acyl-sn-glycero-3-phosphoethanolamine (n-C16:0) + H+ + Hexadecanoate (n-C16:0) | cytosol | 3.1.1.32 | - | -
PLIPA1E180 | H2O + Phosphatidylethanolamine (dioctadecanoyl, n-C18:0) -> 2-Acyl-sn-glycero-3-phosphoethanolamine (n-C18:0) + H+ + Octadecanoate (n-C18:0) | cytosol | 3.1.1.32 | - | -
FAO3: Fatty acid oxidation (octadecanoate) | ATP + 9 CoA + 8 FAD + 8 H2O + 8 NAD+ + Octadecanoate (n-C18:0) -> 9 Acetyl-CoA + AMP + 8 FADH2 + 8 H+ + 8 NADH + Diphosphate | cytosol | - | - | -